MapMan bin: Chromatin organisation > nucleosome remodeling > other chromatin remodeling activities > SSO1653-like group > chromatin remodeling factor (SHPRH)
Species: Calamus simplicifolius
Database: MapMan bin assignment (PLAZA 5.0)
Identifier: 12.4.8.2.1
Parent bin: Chromatin organisation > nucleosome remodeling > other chromatin remodeling activities > SSO1653-like group

Genes assigned to this bin (4):
CALSI_Maker00025620, CALSI_Maker00028751, CALSI_Maker00029602, CALSI_Maker00039004
